AGORA2 Bacillus sp 7 6 55CFAA CT2: Urea cycle
Organism: Bacillus sp 7 6 55CFAA CT2
7 reactions and 9 genes.

- Acetyl-CoA + L-glutamate -> N-acetyl-L-glutamate(2-) + Coenzyme A + proton in the cytosol. N-acetylglutamate synthase (EC 2.3.1.1), encoded by HMPREF1014_RS03775.
- N(2)-acetyl-L-ornithine + Water <-> Acetate + Ornithine in the cytosol. Acetylornithine deacetylase, reversible (EC 3.5.1.14, 3.5.1.16), encoded by HMPREF1014_RS11315 or HMPREF1014_RS25440.
- Carbamoyl phosphate + Ornithine <-> L-citrulline + proton + hydrogenphosphate in the cytosol. ornithine carbamoyltransferase (EC 2.1.3.3), encoded by HMPREF1014_RS03790 or HMPREF1014_RS25100 or HMPREF1014_RS24520.
- 2-acetamido-5-oxopentanoate + Nicotinamide adenine dinucleotide phosphate + hydrogenphosphate <-> N-acetyl-L-gamma-glutamyl phosphate(3-) + proton + Nicotinamide adenine dinucleotide phosphate - reduced in the cytosol. N-acetyl-g-glutamyl-phosphate reductase (EC 1.2.1.38), encoded by HMPREF1014_RS03770.
- L-arginine + Water -> Ornithine + Urea in the cytosol. Arginase (EC 3.5.3.1), encoded by HMPREF1014_RS26655.
- L-Glutamate 5-semialdehyde -> 1-Pyrroline-5-carboxylate + Water + proton in the cytosol. L-Glutamate 5-Semialdehyde Dehydratase (Spontaneous), no gene assigned.
- S-Adenosylmethioninamine + Putrescine -> 5-Methylthioadenosine + proton + Spermidine in the cytosol. Spermidine Synthase (EC 2.5.1.16), encoded by HMPREF1014_RS21300.

Genes: HMPREF1014_RS03775, HMPREF1014_RS11315, HMPREF1014_RS25440, HMPREF1014_RS03770, HMPREF1014_RS26655, HMPREF1014_RS03790, HMPREF1014_RS25100, HMPREF1014_RS24520, HMPREF1014_RS21300